orange1.1g042953m.g targets
Citrus sinensis, PlantRegMap

Method: promoter scan with the factor's binding motif, no further support

Genes with the motif in their promoter (772):
orange1.1g000104m.g, orange1.1g000127m.g, orange1.1g000207m.g, orange1.1g000259m.g, orange1.1g000298m.g, orange1.1g000351m.g, orange1.1g000421m.g, orange1.1g000461m.g, orange1.1g000545m.g, orange1.1g000568m.g, orange1.1g000572m.g, orange1.1g000698m.g, orange1.1g000731m.g, orange1.1g000812m.g, orange1.1g000833m.g, orange1.1g000840m.g, orange1.1g000870m.g, orange1.1g000880m.g, orange1.1g000889m.g, orange1.1g000897m.g, orange1.1g000969m.g, orange1.1g000975m.g, orange1.1g000996m.g, orange1.1g001039m.g, orange1.1g001066m.g,
orange1.1g001135m.g, orange1.1g001215m.g, orange1.1g001339m.g, orange1.1g001344m.g, orange1.1g001451m.g, orange1.1g001479m.g, orange1.1g001521m.g, orange1.1g001536m.g, orange1.1g001559m.g, orange1.1g001570m.g, orange1.1g001632m.g, orange1.1g001679m.g, orange1.1g001704m.g, orange1.1g001724m.g, orange1.1g001748m.g, orange1.1g001759m.g, orange1.1g001763m.g, orange1.1g001771m.g, orange1.1g001826m.g, orange1.1g001899m.g, orange1.1g001911m.g, orange1.1g001974m.g, orange1.1g002012m.g, orange1.1g002020m.g, orange1.1g002054m.g,
orange1.1g002057m.g, orange1.1g002266m.g, orange1.1g002363m.g, orange1.1g002378m.g, orange1.1g002414m.g, orange1.1g002476m.g, orange1.1g002638m.g, orange1.1g002681m.g, orange1.1g002772m.g, orange1.1g002844m.g, orange1.1g002876m.g, orange1.1g002907m.g, orange1.1g003023m.g, orange1.1g003050m.g, orange1.1g003071m.g, orange1.1g003141m.g, orange1.1g003206m.g, orange1.1g003216m.g, orange1.1g003309m.g, orange1.1g003457m.g, orange1.1g003504m.g, orange1.1g003602m.g, orange1.1g003620m.g, orange1.1g003637m.g, orange1.1g003702m.g,
orange1.1g003809m.g, orange1.1g003863m.g, orange1.1g003927m.g, orange1.1g003937m.g, orange1.1g003941m.g, orange1.1g004093m.g, orange1.1g004188m.g, orange1.1g004208m.g, orange1.1g004355m.g, orange1.1g004420m.g, orange1.1g004474m.g, orange1.1g004502m.g, orange1.1g004566m.g, orange1.1g004625m.g, orange1.1g004663m.g, orange1.1g004724m.g, orange1.1g004881m.g, orange1.1g004923m.g, orange1.1g004954m.g, orange1.1g005024m.g, orange1.1g005073m.g, orange1.1g005084m.g, orange1.1g005119m.g, orange1.1g005125m.g, orange1.1g005199m.g,
orange1.1g005229m.g, orange1.1g005265m.g, orange1.1g005295m.g, orange1.1g005343m.g, orange1.1g005406m.g, orange1.1g005441m.g, orange1.1g005460m.g, orange1.1g005465m.g, orange1.1g005466m.g, orange1.1g005476m.g, orange1.1g005756m.g, orange1.1g005801m.g, orange1.1g005803m.g, orange1.1g005862m.g, orange1.1g005877m.g, orange1.1g005883m.g, orange1.1g006022m.g, orange1.1g006035m.g, orange1.1g006051m.g, orange1.1g006077m.g, orange1.1g006187m.g, orange1.1g006207m.g, orange1.1g006350m.g, orange1.1g006378m.g, orange1.1g006641m.g,
orange1.1g006712m.g, orange1.1g006744m.g, orange1.1g006828m.g, orange1.1g006883m.g, orange1.1g006896m.g, orange1.1g007088m.g, orange1.1g007093m.g, orange1.1g007108m.g, orange1.1g007112m.g, orange1.1g007116m.g, orange1.1g007148m.g, orange1.1g007167m.g, orange1.1g007230m.g, orange1.1g007436m.g, orange1.1g007517m.g, orange1.1g007518m.g, orange1.1g007750m.g, orange1.1g008102m.g, orange1.1g008143m.g, orange1.1g008187m.g, orange1.1g008200m.g, orange1.1g008216m.g, orange1.1g008498m.g, orange1.1g008625m.g, orange1.1g008933m.g,
orange1.1g008955m.g, orange1.1g009181m.g, orange1.1g009223m.g, orange1.1g009233m.g, orange1.1g009241m.g, orange1.1g009271m.g, orange1.1g009283m.g, orange1.1g009329m.g, orange1.1g009352m.g, orange1.1g009366m.g, orange1.1g009376m.g, orange1.1g009457m.g, orange1.1g009468m.g, orange1.1g009630m.g, orange1.1g009642m.g, orange1.1g009783m.g, orange1.1g009798m.g, orange1.1g009857m.g, orange1.1g009995m.g, orange1.1g010015m.g, orange1.1g010024m.g, orange1.1g010215m.g, orange1.1g010307m.g, orange1.1g010319m.g, orange1.1g010386m.g,
orange1.1g010434m.g, orange1.1g010551m.g, orange1.1g010619m.g, orange1.1g010653m.g, orange1.1g010784m.g, orange1.1g010881m.g, orange1.1g010918m.g, orange1.1g011066m.g, orange1.1g011080m.g, orange1.1g011110m.g, orange1.1g011131m.g, orange1.1g011176m.g, orange1.1g011207m.g, orange1.1g011274m.g, orange1.1g011333m.g, orange1.1g011383m.g, orange1.1g011423m.g, orange1.1g011522m.g, orange1.1g011598m.g, orange1.1g011615m.g, orange1.1g011684m.g, orange1.1g011702m.g, orange1.1g011841m.g, orange1.1g011916m.g, orange1.1g011942m.g,
orange1.1g012070m.g, orange1.1g012126m.g, orange1.1g012562m.g, orange1.1g012649m.g, orange1.1g012719m.g, orange1.1g012725m.g, orange1.1g012821m.g, orange1.1g012850m.g, orange1.1g012917m.g, orange1.1g012968m.g, orange1.1g012970m.g, orange1.1g012973m.g, orange1.1g012984m.g, orange1.1g013002m.g, orange1.1g013155m.g, orange1.1g013226m.g, orange1.1g013280m.g, orange1.1g013334m.g, orange1.1g013355m.g, orange1.1g013401m.g, orange1.1g013632m.g, orange1.1g013647m.g, orange1.1g013648m.g, orange1.1g013836m.g, orange1.1g013878m.g,
orange1.1g013928m.g, orange1.1g014069m.g, orange1.1g014140m.g, orange1.1g014174m.g, orange1.1g014219m.g, orange1.1g014261m.g, orange1.1g014290m.g, orange1.1g014482m.g, orange1.1g014513m.g, orange1.1g014814m.g, orange1.1g015111m.g, orange1.1g015115m.g, orange1.1g015143m.g, orange1.1g015148m.g, orange1.1g015152m.g, orange1.1g015400m.g, orange1.1g015470m.g, orange1.1g015484m.g, orange1.1g015504m.g, orange1.1g015550m.g, orange1.1g015849m.g, orange1.1g015980m.g, orange1.1g015998m.g, orange1.1g016060m.g, orange1.1g016117m.g,
orange1.1g016120m.g, orange1.1g016157m.g, orange1.1g016208m.g, orange1.1g016235m.g, orange1.1g016280m.g, orange1.1g016288m.g, orange1.1g016309m.g, orange1.1g016368m.g, orange1.1g016381m.g, orange1.1g016454m.g, orange1.1g016455m.g, orange1.1g016470m.g, orange1.1g016507m.g, orange1.1g016574m.g, orange1.1g016587m.g, orange1.1g016594m.g, orange1.1g016606m.g, orange1.1g016817m.g, orange1.1g016820m.g, orange1.1g017046m.g, orange1.1g017083m.g, orange1.1g017171m.g, orange1.1g017245m.g, orange1.1g017361m.g, orange1.1g017380m.g,
orange1.1g017474m.g, orange1.1g017479m.g, orange1.1g017816m.g, orange1.1g017858m.g, orange1.1g017862m.g, orange1.1g017894m.g, orange1.1g018008m.g, orange1.1g018187m.g, orange1.1g018188m.g, orange1.1g018189m.g, orange1.1g018202m.g, orange1.1g018267m.g, orange1.1g018470m.g, orange1.1g018478m.g, orange1.1g018484m.g, orange1.1g018502m.g, orange1.1g018596m.g, orange1.1g018623m.g, orange1.1g018731m.g, orange1.1g018734m.g, orange1.1g018799m.g, orange1.1g018831m.g, orange1.1g018926m.g, orange1.1g019011m.g, orange1.1g019261m.g,
orange1.1g019308m.g, orange1.1g019312m.g, orange1.1g019318m.g, orange1.1g019326m.g, orange1.1g019335m.g, orange1.1g019445m.g, orange1.1g019591m.g, orange1.1g019711m.g, orange1.1g019720m.g, orange1.1g019726m.g, orange1.1g019877m.g, orange1.1g019878m.g, orange1.1g019907m.g, orange1.1g019945m.g, orange1.1g020078m.g, orange1.1g020177m.g, orange1.1g020215m.g, orange1.1g020274m.g, orange1.1g020356m.g, orange1.1g020473m.g, orange1.1g020554m.g, orange1.1g020615m.g, orange1.1g020738m.g, orange1.1g020845m.g, orange1.1g020856m.g,
orange1.1g020995m.g, orange1.1g021001m.g, orange1.1g021046m.g, orange1.1g021056m.g, orange1.1g021184m.g, orange1.1g021193m.g, orange1.1g021204m.g, orange1.1g021208m.g, orange1.1g021378m.g, orange1.1g021462m.g, orange1.1g021502m.g, orange1.1g021509m.g, orange1.1g021546m.g, orange1.1g021590m.g, orange1.1g021768m.g, orange1.1g021779m.g, orange1.1g021813m.g, orange1.1g022104m.g, orange1.1g022110m.g, orange1.1g022221m.g, orange1.1g022287m.g, orange1.1g022357m.g, orange1.1g022406m.g, orange1.1g022597m.g, orange1.1g022850m.g,
orange1.1g022930m.g, orange1.1g022965m.g, orange1.1g023054m.g, orange1.1g023065m.g, orange1.1g023068m.g, orange1.1g023099m.g, orange1.1g023137m.g, orange1.1g023168m.g, orange1.1g023337m.g, orange1.1g023383m.g, orange1.1g023654m.g, orange1.1g023727m.g, orange1.1g023809m.g, orange1.1g024038m.g, orange1.1g024067m.g, orange1.1g024072m.g, orange1.1g024329m.g, orange1.1g024429m.g, orange1.1g024492m.g, orange1.1g024563m.g, orange1.1g024628m.g, orange1.1g024792m.g, orange1.1g025008m.g, orange1.1g025039m.g, orange1.1g025212m.g,
orange1.1g025214m.g, orange1.1g025273m.g, orange1.1g025454m.g, orange1.1g025571m.g, orange1.1g025671m.g, orange1.1g025749m.g, orange1.1g025753m.g, orange1.1g025772m.g, orange1.1g025802m.g, orange1.1g026005m.g, orange1.1g026021m.g, orange1.1g026061m.g, orange1.1g026326m.g, orange1.1g026422m.g, orange1.1g026545m.g, orange1.1g027094m.g, orange1.1g027134m.g, orange1.1g027413m.g, orange1.1g027494m.g, orange1.1g027691m.g, orange1.1g028006m.g, orange1.1g028041m.g, orange1.1g028045m.g, orange1.1g028180m.g, orange1.1g028245m.g,
orange1.1g028259m.g, orange1.1g028353m.g, orange1.1g028564m.g, orange1.1g028899m.g, orange1.1g029097m.g, orange1.1g029211m.g, orange1.1g029453m.g, orange1.1g029500m.g, orange1.1g029559m.g, orange1.1g029591m.g, orange1.1g029703m.g, orange1.1g029808m.g, orange1.1g029869m.g, orange1.1g029877m.g, orange1.1g029966m.g, orange1.1g029991m.g, orange1.1g030338m.g, orange1.1g030472m.g, orange1.1g030502m.g, orange1.1g030547m.g, orange1.1g030772m.g, orange1.1g030809m.g, orange1.1g030834m.g, orange1.1g030907m.g, orange1.1g030909m.g,
orange1.1g030951m.g, orange1.1g031182m.g, orange1.1g031211m.g, orange1.1g031528m.g, orange1.1g031556m.g, orange1.1g031572m.g, orange1.1g031680m.g, orange1.1g031734m.g, orange1.1g031752m.g, orange1.1g031907m.g, orange1.1g031935m.g, orange1.1g032126m.g, orange1.1g032229m.g, orange1.1g032230m.g, orange1.1g032309m.g, orange1.1g032358m.g, orange1.1g032553m.g, orange1.1g032664m.g, orange1.1g032674m.g, orange1.1g032678m.g, orange1.1g032832m.g, orange1.1g033036m.g, orange1.1g033109m.g, orange1.1g033356m.g, orange1.1g033406m.g,
orange1.1g033665m.g, orange1.1g033699m.g, orange1.1g033755m.g, orange1.1g033915m.g, orange1.1g033976m.g, orange1.1g034009m.g, orange1.1g034081m.g, orange1.1g034123m.g, orange1.1g034156m.g, orange1.1g034228m.g, orange1.1g034243m.g, orange1.1g034400m.g, orange1.1g034519m.g, orange1.1g034628m.g, orange1.1g034643m.g, orange1.1g034915m.g, orange1.1g034917m.g, orange1.1g034939m.g, orange1.1g034957m.g, orange1.1g034978m.g, orange1.1g034979m.g, orange1.1g035041m.g, orange1.1g035047m.g, orange1.1g035063m.g, orange1.1g035097m.g,
orange1.1g035133m.g, orange1.1g035138m.g, orange1.1g035175m.g, orange1.1g035194m.g, orange1.1g035451m.g, orange1.1g035453m.g, orange1.1g035581m.g, orange1.1g035663m.g, orange1.1g035664m.g, orange1.1g035686m.g, orange1.1g035726m.g, orange1.1g035730m.g, orange1.1g035762m.g, orange1.1g035781m.g, orange1.1g035829m.g, orange1.1g035854m.g, orange1.1g035856m.g, orange1.1g035873m.g, orange1.1g035956m.g, orange1.1g036064m.g, orange1.1g036129m.g, orange1.1g036303m.g, orange1.1g036356m.g, orange1.1g036378m.g, orange1.1g036398m.g,
orange1.1g036401m.g, orange1.1g036427m.g, orange1.1g036429m.g, orange1.1g036470m.g, orange1.1g036476m.g, orange1.1g036629m.g, orange1.1g036689m.g, orange1.1g036752m.g, orange1.1g036934m.g, orange1.1g036985m.g, orange1.1g037001m.g, orange1.1g037081m.g, orange1.1g037087m.g, orange1.1g037126m.g, orange1.1g037192m.g, orange1.1g037220m.g, orange1.1g037236m.g, orange1.1g037238m.g, orange1.1g037376m.g, orange1.1g037444m.g, orange1.1g037458m.g, orange1.1g037474m.g, orange1.1g037540m.g, orange1.1g037603m.g, orange1.1g037644m.g,
orange1.1g037698m.g, orange1.1g037764m.g, orange1.1g037819m.g, orange1.1g037832m.g, orange1.1g038027m.g, orange1.1g038048m.g, orange1.1g038101m.g, orange1.1g038117m.g, orange1.1g038232m.g, orange1.1g038377m.g, orange1.1g038385m.g, orange1.1g038398m.g, orange1.1g038412m.g, orange1.1g038417m.g, orange1.1g038502m.g, orange1.1g038511m.g, orange1.1g038538m.g, orange1.1g038563m.g, orange1.1g038617m.g, orange1.1g038620m.g, orange1.1g038626m.g, orange1.1g038631m.g, orange1.1g038679m.g, orange1.1g038691m.g, orange1.1g038723m.g,
orange1.1g038743m.g, orange1.1g038768m.g, orange1.1g038778m.g, orange1.1g038885m.g, orange1.1g038921m.g, orange1.1g038948m.g, orange1.1g038972m.g, orange1.1g039021m.g, orange1.1g039034m.g, orange1.1g039154m.g, orange1.1g039173m.g, orange1.1g039228m.g, orange1.1g039379m.g, orange1.1g039467m.g, orange1.1g039555m.g, orange1.1g039558m.g, orange1.1g039565m.g, orange1.1g039580m.g, orange1.1g039616m.g, orange1.1g039743m.g, orange1.1g040017m.g, orange1.1g040114m.g, orange1.1g040133m.g, orange1.1g040152m.g, orange1.1g040318m.g,
orange1.1g040361m.g, orange1.1g040418m.g, orange1.1g040428m.g, orange1.1g040433m.g, orange1.1g040600m.g, orange1.1g040634m.g, orange1.1g040638m.g, orange1.1g040695m.g, orange1.1g040742m.g, orange1.1g040757m.g, orange1.1g040768m.g, orange1.1g040784m.g, orange1.1g040819m.g, orange1.1g040949m.g, orange1.1g040973m.g, orange1.1g041103m.g, orange1.1g041141m.g, orange1.1g041188m.g, orange1.1g041217m.g, orange1.1g041246m.g, orange1.1g041249m.g, orange1.1g041277m.g, orange1.1g041302m.g, orange1.1g041395m.g, orange1.1g041427m.g,
orange1.1g041466m.g, orange1.1g041487m.g, orange1.1g041502m.g, orange1.1g041532m.g, orange1.1g041536m.g, orange1.1g041566m.g, orange1.1g041569m.g, orange1.1g041600m.g, orange1.1g041762m.g, orange1.1g041802m.g, orange1.1g041820m.g, orange1.1g041825m.g, orange1.1g041889m.g, orange1.1g041949m.g, orange1.1g041979m.g, orange1.1g041996m.g, orange1.1g042055m.g, orange1.1g042075m.g, orange1.1g042210m.g, orange1.1g042240m.g, orange1.1g042258m.g, orange1.1g042262m.g, orange1.1g042280m.g, orange1.1g042287m.g, orange1.1g042357m.g,
orange1.1g042415m.g, orange1.1g042481m.g, orange1.1g042503m.g, orange1.1g042544m.g, orange1.1g042552m.g, orange1.1g042593m.g, orange1.1g042607m.g, orange1.1g042644m.g, orange1.1g042861m.g, orange1.1g042874m.g, orange1.1g042889m.g, orange1.1g042914m.g, orange1.1g042954m.g, orange1.1g043054m.g, orange1.1g043088m.g, orange1.1g043175m.g, orange1.1g043376m.g, orange1.1g043397m.g, orange1.1g043400m.g, orange1.1g043406m.g, orange1.1g043412m.g, orange1.1g043440m.g, orange1.1g043494m.g, orange1.1g043568m.g, orange1.1g043580m.g,
orange1.1g043610m.g, orange1.1g043620m.g, orange1.1g043637m.g, orange1.1g043687m.g, orange1.1g043692m.g, orange1.1g043725m.g, orange1.1g043773m.g, orange1.1g043847m.g, orange1.1g043863m.g, orange1.1g043982m.g, orange1.1g044091m.g, orange1.1g044205m.g, orange1.1g044212m.g, orange1.1g044275m.g, orange1.1g044365m.g, orange1.1g044443m.g, orange1.1g044572m.g, orange1.1g044606m.g, orange1.1g044639m.g, orange1.1g044649m.g, orange1.1g044679m.g, orange1.1g044682m.g, orange1.1g044716m.g, orange1.1g044727m.g, orange1.1g044749m.g,
orange1.1g044786m.g, orange1.1g044809m.g, orange1.1g044822m.g, orange1.1g044872m.g, orange1.1g044945m.g, orange1.1g044966m.g, orange1.1g045005m.g, orange1.1g045029m.g, orange1.1g045031m.g, orange1.1g045091m.g, orange1.1g045219m.g, orange1.1g045250m.g, orange1.1g045257m.g, orange1.1g045273m.g, orange1.1g045278m.g, orange1.1g045343m.g, orange1.1g045344m.g, orange1.1g045355m.g, orange1.1g045388m.g, orange1.1g045394m.g, orange1.1g045400m.g, orange1.1g045426m.g, orange1.1g045438m.g, orange1.1g045447m.g, orange1.1g045472m.g,
orange1.1g045524m.g, orange1.1g045533m.g, orange1.1g045573m.g, orange1.1g045639m.g, orange1.1g045687m.g, orange1.1g045695m.g, orange1.1g045728m.g, orange1.1g045735m.g, orange1.1g045764m.g, orange1.1g045838m.g, orange1.1g045860m.g, orange1.1g045900m.g, orange1.1g046118m.g, orange1.1g046157m.g, orange1.1g046168m.g, orange1.1g046218m.g, orange1.1g046312m.g, orange1.1g046315m.g, orange1.1g046435m.g, orange1.1g046485m.g, orange1.1g046514m.g, orange1.1g046524m.g, orange1.1g046567m.g, orange1.1g046573m.g, orange1.1g046591m.g,
orange1.1g046625m.g, orange1.1g046713m.g, orange1.1g046719m.g, orange1.1g046726m.g, orange1.1g046885m.g, orange1.1g046917m.g, orange1.1g046924m.g, orange1.1g047041m.g, orange1.1g047060m.g, orange1.1g047110m.g, orange1.1g047126m.g, orange1.1g047140m.g, orange1.1g047159m.g, orange1.1g047206m.g, orange1.1g047244m.g, orange1.1g047248m.g, orange1.1g047447m.g, orange1.1g047498m.g, orange1.1g047567m.g, orange1.1g047606m.g, orange1.1g047625m.g, orange1.1g047648m.g, orange1.1g047732m.g, orange1.1g047809m.g, orange1.1g047830m.g,
orange1.1g047844m.g, orange1.1g047938m.g, orange1.1g048024m.g, orange1.1g048038m.g, orange1.1g048085m.g, orange1.1g048145m.g, orange1.1g048307m.g, orange1.1g048310m.g, orange1.1g048322m.g, orange1.1g048339m.g, orange1.1g048390m.g, orange1.1g048569m.g, orange1.1g048572m.g, orange1.1g048743m.g, orange1.1g048757m.g, orange1.1g048778m.g, orange1.1g048793m.g, orange1.1g048803m.g, orange1.1g048807m.g, orange1.1g048817m.g, orange1.1g048823m.g, orange1.1g048834m.g
